MapMan bin: Secondary metabolism > terpenoids > carotenoid biosynthesis > xanthophylls > carotenoid hydroxylase activities > carotenoid epsilon-ring hydroxylase (LUT1)
Species: Triticum dicoccoides
Database: MapMan bin assignment (PLAZA 5.0)
Identifier: 9.1.6.2.1.3
Parent bin: Secondary metabolism > terpenoids > carotenoid biosynthesis > xanthophylls > carotenoid hydroxylase activities

Genes assigned to this bin (2):
- TRIDC1AG031230
- TRIDC1BG036640
